MapMan bin: Photosynthesis > photophosphorylation > photosystem II > LHC-II complex > component LHCb6
Species: Miscanthus sinensis
Database: MapMan bin assignment (PLAZA 5.0)
Identifier: 1.1.1.1.4
Parent bin: Photosynthesis > photophosphorylation > photosystem II > LHC-II complex

Genes assigned to this bin (2):
- Misin12G272700
- Misin11G247900
